Organism: Flavobacterium faecale. Proteins placed by automatic annotation (unreviewed entries).

Sub-pathway: heme O from protoheme
Step 1 of 1: heme o synthase (EC 2.5.1.141). Genes: ctaB (FFWV33_01790, A0A2S1L9C5)
  heme b + (2E,6E)-farnesyl diphosphate + H2O = Fe(II)-heme o + diphosphate [RHEA:28070]

Pathway: heme O biosynthesis (porphyrin-containing compound metabolism) in Flavobacterium faecale.
